# Vancomycin resistance - Streptomyces dangxiongensis
KEGG pathway sdd01502
Organism: Streptomyces dangxiongensis (Prokaryotes > Bacteria > Actinomycetota > Streptomyces)
Genes are placed on KEGG's reference pathway by orthology. The organism may not use every step.
Class: Human Diseases > Drug resistance: antimicrobial

Genes
- D9753_10205: D-alanine--D-alanine ligase [K01921; EC 6.3.2.4]
- D9753_12730: ATP-grasp domain-containing protein [K01921; EC 6.3.2.4]
- alr (D9753_14160): alanine racemase [K01775; EC 5.1.1.1]
- D9753_26260: UDP-N-acetylmuramoyl-tripeptide--D-alanyl-D-alanine ligase [K01929; EC 6.3.2.10]
- D9753_26265: phospho-N-acetylmuramoyl-pentapeptide-transferase [K01000; EC 2.7.8.13]
- murG (D9753_26280): undecaprenyldiphospho-muramoylpentapeptide beta-N-acetylglucosaminyltransferase [K02563; EC 2.4.1.227]
- D9753_25345: hypothetical protein [K18353]
